Organism: Massiliimalia timonensis. Proteins placed by automatic annotation (unreviewed entries).

Sub-pathway: AMP from ADP
Step 1 of 1: adenylate kinase (EC 2.7.4.3). Genes: adk (H8702_06695, A0A8J6TRI0)
  AMP + ATP = 2 ADP [RHEA:12973]

Pathway: AMP biosynthesis via salvage pathway (purine metabolism) in Massiliimalia timonensis.
